EMBL GEMs Chthonomonas calidirosea T49: Pentose phosphate pathway
Organism: Chthonomonas calidirosea T49
13 reactions and 12 genes.
The model file names no subsystems; reactions are grouped by the subsystem or pathway that their identifiers have in BiGG, VMH, KEGG or MetaCyc, so a group may be only a fragment of its pathway.

1. 2-dehydro-3-deoxy-phosphogluconate aldolase (EDA), EC 4.1.2.55
   2-Dehydro-3-deoxy-D-gluconate 6-phosphate => Glyceraldehyde 3-phosphate + Pyruvate  (cytosol)

2. Transaldolase (TALA), EC 2.2.1.2
   Glyceraldehyde 3-phosphate + Sedoheptulose 7-phosphate <=> D-Erythrose 4-phosphate + D-Fructose 6-phosphate  (cytosol)
   Genes: WP_016481697.1

3. Sedoheptulose 1,7-bisphosphate D-glyceraldehyde-3-phosphate-lyase (FBA3), EC 4.1.2.13
   Sedoheptulose 1,7-bisphosphate <=> Dihydroxyacetone phosphate + D-Erythrose 4-phosphate  (cytosol)

4. Transketolase (TKT2), EC 2.2.1.1
   D-Erythrose 4-phosphate + D-Xylulose 5-phosphate <=> D-Fructose 6-phosphate + Glyceraldehyde 3-phosphate  (cytosol)
   Genes: (WP_016482589.1 and WP_016483014.1) or (WP_016483013.1 and WP_016483014.1)

5. Transketolase (TKT1), EC 2.2.1.1
   Alpha-D-Ribose 5-phosphate + D-Xylulose 5-phosphate <=> Glyceraldehyde 3-phosphate + Sedoheptulose 7-phosphate  (cytosol)
   Genes: (WP_016482589.1 and WP_016483014.1) or (WP_016483013.1 and WP_016483014.1)

6. Phosphofructokinase (s7p) (PFK_3), EC 2.7.1.11
   ATP + Sedoheptulose 7-phosphate => ADP + H+ + Sedoheptulose 1,7-bisphosphate  (cytosol)
   Genes: WP_016482731.1

7. Glucose 6-phosphate dehydrogenase (G6PDH2r), EC 1.1.1.49
   D-Glucose 6-phosphate + NADP+ <=> 6-phospho-D-glucono-1,5-lactone + H+ + NADPH  (cytosol)
   Genes: WP_016482771.1 or WP_016483265.1

8. 6-phosphogluconolactonase (PGL), EC 3.1.1.31
   6-phospho-D-glucono-1,5-lactone + H2O => 6-Phospho-D-gluconate + H+  (cytosol)
   Genes: WP_016483165.1 or WP_016483861.1

9. Phosphogluconate dehydrogenase (GND), EC 1.1.1.44
   6-Phospho-D-gluconate + NADP+ => CO2 + NADPH + D-Ribulose 5-phosphate  (cytosol)
   Genes: WP_016482773.1

10. Ribulose 5-phosphate 3-epimerase (RPE), EC 5.1.3.1
   D-Ribulose 5-phosphate <=> D-Xylulose 5-phosphate  (cytosol)
   Genes: WP_016482179.1

11. Ribose-5-phosphate isomerase (RPI), EC 5.3.1.6
   Alpha-D-Ribose 5-phosphate <=> D-Ribulose 5-phosphate  (cytosol)
   Genes: WP_044950627.1

12. Glucose 6 phosphate isomerase (G6PI), EC 5.3.1.9
   D-Glucose 6-phosphate <=> Beta D glucose 6 phosphate  (cytosol)

13. Beta-D-Glucose-6-phosphate NADP+ 1-oxoreductase (G6PBDH), EC 1.1.1.49
   NADP+ + Beta D glucose 6 phosphate => 6-phospho-D-glucono-1,5-lactone + H+ + NADPH  (cytosol)
   Genes: WP_016483265.1

Genes: WP_016483265.1, WP_016482771.1, WP_016482773.1, WP_016482731.1, WP_016483165.1, WP_016483861.1, WP_016482179.1, WP_044950627.1, WP_016481697.1, WP_016482589.1, WP_016483014.1, WP_016483013.1